Organism: Physcomitrium patens
Source: MapMan bin assignment (MapMan store resource 542)

Genes assigned to this bin (1):
- pp3c7_24310v3.1

MapMan bin: Cell wall organisation > cellulose > cellulose synthase complex (CSC) > CSC trafficking > regulatory protein (PATROL1)
Identifier: 21.1.1.3.2
Parent bin: Cell wall organisation > cellulose > cellulose synthase complex (CSC) > CSC trafficking
